Cytoskeleton organisation > microtubular network > microtubule Tubulin heterodimer formation > Augmin gamma-Tubulin Ring Complex recruiting complex > component AUG4
Triticum turgidum, MapMan bin assignment (PLAZA 5.0)

Identifier: 20.1.2.2.4
Parent bin: Cytoskeleton organisation > microtubular network > microtubule Tubulin heterodimer formation > Augmin gamma-Tubulin Ring Complex recruiting complex

Genes assigned to this bin (2):
- TRITD6Av1G013170
- TRITD6Bv1G019930
